Pathway: One carbon pool by folate - Acaryochloris sp. 'Moss Beach'
KEGG pathway acam00670
Organism: Acaryochloris sp. 'Moss Beach' (Prokaryotes > Bacteria > Cyanobacteriota > Acaryochloris)
Genes are placed on KEGG's reference pathway by orthology. The organism may not use every step.
Class: Metabolism > Metabolism of cofactors and vitamins

## C1-unit interconversion, prokaryotes (module M00140, partly present)
Step 1: Tetrahydrofolate <=> 5,10-Methylenetetrahydrofolate. 5,10-Methylenetetrahydrofolate + Glycine + H2O <=> Tetrahydrofolate + L-Serine (R00945, EC 2.1.2.1). Catalysed by glycine hydroxymethyltransferase: HRE53_07490.
Step 2: 5,10-Methylenetetrahydrofolate <=> 5,10-Methenyltetrahydrofolate. 5,10-Methylenetetrahydrofolate + NADP+ <=> 5,10-Methenyltetrahydrofolate + NADPH (R01220, EC 1.5.1.5). Catalysed by methylenetetrahydrofolate dehydrogenase (NADP+) / methenyltetrahydrofolate cyclohydrolase: folD (HRE53_19885).
Step 3: 5,10-Methenyltetrahydrofolate <=> 10-Formyltetrahydrofolate. 5,10-Methenyltetrahydrofolate + H2O <=> 10-Formyltetrahydrofolate + H+ (R01655, EC 3.5.4.9). Catalysed by methylenetetrahydrofolate dehydrogenase (NADP+) / methenyltetrahydrofolate cyclohydrolase: folD.
Step 4: 10-Formyltetrahydrofolate <=> Tetrahydrofolate. Reaction R00943. No gene is listed for this step.

## Further reactions
5-Methyltetrahydrofolate <=> Tetrahydrofolate. 5-Methyltetrahydrofolate + L-Homocysteine <=> Tetrahydrofolate + L-Methionine (R00946, EC 2.1.1.13). Catalysed by 5-methyltetrahydrofolate--homocysteine methyltransferase: metH (HRE53_04720).
Tetrahydrofolate <=> 5,10-Methylenetetrahydrofolate. [Protein]-S8-aminomethyldihydrolipoyllysine + Tetrahydrofolate <=> Dihydrolipoylprotein + 5,10-Methylenetetrahydrofolate + Ammonia (R04125, EC 2.1.2.10). Catalysed by glycine cleavage system T protein (aminomethyltransferase): gcvT (HRE53_05735).
5,10-Methylenetetrahydrofolate <=> Tetrahydrofolate. 5,10-Methylenetetrahydrofolate + dUMP + NADPH + H+ <=> Tetrahydrofolate + dTMP + NADP+ (R06613, EC 2.1.1.148). Catalysed by thymidylate synthase (FAD): thyX (HRE53_17625).
5,10-Methylenetetrahydrofolate => 5-Methyltetrahydrofolate. 5-Methyltetrahydrofolate + NAD+ <=> 5,10-Methylenetetrahydrofolate + NADH + H+ (R07168, EC 1.5.1.54). Catalysed by methylenetetrahydrofolate reductase (NADH): HRE53_02790.
5,10-Methenyltetrahydrofolate => Folinic acid. Folinic acid <=> 5,10-Methenyltetrahydrofolate + H2O (R02300, EC 2.1.2.10). Catalysed by glycine cleavage system T protein (aminomethyltransferase): gcvT.
Folinic acid => 5,10-Methenyltetrahydrofolate. ATP + Folinic acid + H+ <=> ADP + Orthophosphate + 5,10-Methenyltetrahydrofolate (R02301, EC 6.3.3.2). Catalysed by 5-formyltetrahydrofolate cyclo-ligase: HRE53_19570.
10-Formyltetrahydrofolate => Tetrahydrofolate. 10-Formyltetrahydrofolate + H2O <=> Formate + Tetrahydrofolate (R00944, EC 3.5.1.10). Catalysed by formyltetrahydrofolate deformylase: purU (HRE53_17875).
10-Formyltetrahydrofolate <=> Tetrahydrofolate. 10-Formyltetrahydrofolate + 1-(5'-Phosphoribosyl)-5-amino-4-imidazolecarboxamide <=> Tetrahydrofolate + 1-(5'-Phosphoribosyl)-5-formamido-4-imidazolecarboxamide (R04560, EC 2.1.2.3). Catalysed by phosphoribosylaminoimidazolecarboxamide formyltransferase / IMP cyclohydrolase: purH (HRE53_24485).

## Modules complete in this genome
Glycine cleavage system (M00621)
